1-deoxy-D-xylulose 5-phosphate biosynthesis in Dyadobacter jejuensis

Class: Metabolic intermediate biosynthesis. Proteins placed by automatic annotation (unreviewed entries).

Sub-pathway: 1-deoxy-D-xylulose 5-phosphate from D-glyceraldehyde 3-phosphate and pyruvate
Step 1 of 1: 1-deoxy-D-xylulose-5-phosphate synthase (EC 2.2.1.7). Genes: dxs (CLV98_111162, A0A316AHB2)
  D-glyceraldehyde 3-phosphate + pyruvate + H(+) = 1-deoxy-D-xylulose 5-phosphate + CO2 [RHEA:12605]
